L-arginine biosynthesis in Solemya pervernicosa gill symbiont

Class: Amino-acid biosynthesis. Proteins placed by automatic annotation (unreviewed entries).

Sub-pathway: N(2)-acetyl-L-ornithine from L-glutamate
Step 1 of 4: amino-acid N-acetyltransferase (EC 2.3.1.1). Genes: argA (BOW53_15105, A0A1T2L0C0)
  L-glutamate + acetyl-CoA = N-acetyl-L-glutamate + CoA + H(+) [RHEA:24292]
Step 1 of 4: amino-acid N-acetyltransferase (EC 2.3.1.1); glutamate N-acetyltransferase (EC 2.3.1.35). Genes: argJ (BOW53_02245, A0A1T2L9Q4)
  L-glutamate + acetyl-CoA = N-acetyl-L-glutamate + CoA + H(+) [RHEA:24292]
  N(2)-acetyl-L-ornithine + L-glutamate = N-acetyl-L-glutamate + L-ornithine [RHEA:15349]
Step 2 of 4: acetylglutamate kinase (EC 2.7.2.8). Genes: argB (BOW53_09865, A0A1T2L473)
  N-acetyl-L-glutamate + ATP = N-acetyl-L-glutamyl 5-phosphate + ADP [RHEA:14629]
Step 3 of 4: N-acetyl-gamma-glutamyl-phosphate reductase (EC 1.2.1.38). Genes: argC (BOW53_08415, A0A1T2L598)
  N-acetyl-L-glutamate 5-semialdehyde + phosphate + NADP(+) = N-acetyl-L-glutamyl 5-phosphate + NADPH + H(+) [RHEA:21588]
Step 4 of 4: acetylornithine transaminase (EC 2.6.1.11). Genes: argD (BOW53_09155, A0A1T2L4T2)
  N(2)-acetyl-L-ornithine + 2-oxoglutarate = N-acetyl-L-glutamate 5-semialdehyde + L-glutamate [RHEA:18049]

Sub-pathway: carbamoyl phosphate from bicarbonate
Step 1 of 1: carbamoyl-phosphate synthase (glutamine-hydrolyzing) (EC 6.3.5.5). Genes: carA (BOW53_02605, A0A1T2L9P6)
  hydrogencarbonate + L-glutamine + 2 ATP + H2O = carbamoyl phosphate + L-glutamate + 2 ADP + phosphate + 2 H(+) [RHEA:18633]
  L-glutamine + H2O = L-glutamate + NH4(+) [RHEA:15889]
Step 1 of 1: carbamoyl-phosphate synthase (glutamine-hydrolyzing) (EC 6.3.5.5); carbamoyl-phosphate synthase (ammonia) (EC 6.3.4.16). Genes: carB (BOW53_02600, A0A1T2L9M6)
  hydrogencarbonate + L-glutamine + 2 ATP + H2O = carbamoyl phosphate + L-glutamate + 2 ADP + phosphate + 2 H(+) [RHEA:18633]
  hydrogencarbonate + NH4(+) + 2 ATP = carbamoyl phosphate + 2 ADP + phosphate + 2 H(+) [RHEA:18029]

Sub-pathway: L-arginine from L-ornithine and carbamoyl phosphate
Step 2 of 3: argininosuccinate synthase (EC 6.3.4.5). Genes: argG (BOW53_07230, A0A1T2L620)
  L-citrulline + L-aspartate + ATP = 2-(N(omega)-L-arginino)succinate + AMP + diphosphate + H(+) [RHEA:10932]
Step 3 of 3: argininosuccinate lyase (EC 4.3.2.1). Genes: argH (BOW53_12020, A0A1T2L2V6)
  2-(N(omega)-L-arginino)succinate = fumarate + L-arginine [RHEA:24020]
